A KEGG organism pathway
Organism: Trachypithecus francoisi (Francois's langur) (Eukaryotes > Animals > Mammals > Primates)
Genes are placed on KEGG's reference pathway by orthology. The organism may not use every step.

## Reaction sequence 1 (genes listed for only part of it)
1. 4-Hydroxybenzoate + all-trans-Polyprenyl diphosphate => 4-Hydroxy-3-polyprenylbenzoate. all-trans-Polyprenyl diphosphate + 4-Hydroxybenzoate <=> 4-Hydroxy-3-polyprenylbenzoate + Diphosphate (R05000, EC 2.5.1.39). Catalysed by 4-hydroxybenzoate polyprenyltransferase: COQ2 (117085380).
2. 4-Hydroxy-3-polyprenylbenzoate => 3,4-Dihydroxy-5-polyprenylbenzoate. 4-Hydroxy-3-polyprenylbenzoate + 2 Reduced [2Fe-2S] ferredoxin + Oxygen + 2 H+ <=> 3,4-Dihydroxy-5-polyprenylbenzoate + 2 Oxidized [2Fe-2S] ferredoxin + H2O (R08770, EC 1.14.15.45). Catalysed by 4-hydroxy-3-polyprenylbenzoate 5-hydroxylase / 2-methoxy-6-polyprenylphenol 4-hydroxylase: COQ6 (117069352).
3. 3,4-Dihydroxy-5-polyprenylbenzoate => 3-Methoxy-4-hydroxy-5-polyprenylbenzoate. 3,4-Dihydroxy-5-polyprenylbenzoate + S-Adenosyl-L-methionine <=> 3-Methoxy-4-hydroxy-5-polyprenylbenzoate + S-Adenosyl-L-homocysteine (R08771, EC 2.1.1.114). Catalysed by polyprenyldihydroxybenzoate methyltransferase / 3-demethylubiquinol 3-O-methyltransferase: COQ3 (117097118).
4. 3-Methoxy-4-hydroxy-5-polyprenylbenzoate => 2-Polyprenyl-6-methoxyphenol. 3-Methoxy-4-hydroxy-5-polyprenylbenzoate <=> 2-Polyprenyl-6-methoxyphenol + CO2 (R08772, EC 4.1.1.130). Catalysed by 4-hydroxy-3-methoxy-5-polyprenylbenzoate decarboxylase: COQ4 (117072369).
5. 2-Polyprenyl-6-methoxyphenol => 2-Methoxy-6-all-trans-polyprenyl-1,4-benzoquinol. 2-Polyprenyl-6-methoxyphenol + 2 Reduced [2Fe-2S] ferredoxin + Oxygen + 2 H+ <=> 2-Methoxy-6-all-trans-polyprenyl-1,4-benzoquinol + 2 Oxidized [2Fe-2S] ferredoxin + H2O (R13426, EC 1.14.15.46). Catalysed by 4-hydroxy-3-polyprenylbenzoate 5-hydroxylase / 2-methoxy-6-polyprenylphenol 4-hydroxylase: COQ6.
6. 2-Methoxy-6-all-trans-polyprenyl-1,4-benzoquinol => 5-Methoxy-2-methyl-3-(all-trans-polyprenyl)benzene-1,4-diol. S-Adenosyl-L-methionine + 2-Methoxy-6-all-trans-polyprenyl-1,4-benzoquinol <=> S-Adenosyl-L-homocysteine + 5-Methoxy-2-methyl-3-(all-trans-polyprenyl)benzene-1,4-diol (R09737, EC 2.1.1.201). Catalysed by 2-methoxy-6-polyprenyl-1,4-benzoquinol methylase: COQ5 (117089293).
7. 5-Methoxy-2-methyl-3-(all-trans-polyprenyl)benzene-1,4-diol <=> 2-Polyprenyl-3-methyl-6-methoxy-1,4-benzoquinone. Reaction R13456. No gene is listed for this step.
8. 2-Polyprenyl-3-methyl-6-methoxy-1,4-benzoquinone => 2-Polyprenyl-3-methyl-5-hydroxy-6-methoxy-1,4-benzoquinone. 2-Polyprenyl-3-methyl-6-methoxy-1,4-benzoquinone + NADH + Oxygen <=> 2-Polyprenyl-3-methyl-5-hydroxy-6-methoxy-1,4-benzoquinone + NAD+ + H2O (R13408, EC 1.14.13.253). Catalysed by 3-demethoxyubiquinone 3-hydroxylase (NADH): 117080010, COQ7 (117097596).
9. 2-Polyprenyl-3-methyl-5-hydroxy-6-methoxy-1,4-benzoquinone <=> Ubiquinone. 2-Polyprenyl-3-methyl-5-hydroxy-6-methoxy-1,4-benzoquinone + S-Adenosyl-L-methionine <=> Ubiquinone + S-Adenosyl-L-homocysteine (R08781, EC 2.1.1.64). Catalysed by polyprenyldihydroxybenzoate methyltransferase / 3-demethylubiquinol 3-O-methyltransferase: COQ3.

## Further reactions
* 5-Methoxy-2-methyl-3-(all-trans-polyprenyl)benzene-1,4-diol => 3-Demethylubiquinol. 5-Methoxy-2-methyl-3-(all-trans-polyprenyl)benzene-1,4-diol + Reduced acceptor + Oxygen <=> 3-Demethylubiquinol + Acceptor + H2O (R12067, EC 1.14.99.60). Catalysed by 3-demethoxyubiquinol 3-hydroxylase: 117080010, COQ7.
* Phylloquinol => Vitamin K1 epoxide. Gla protein + Vitamin K1 epoxide + H2O <=> Gla protein precursor + Phylloquinol + CO2 + Oxygen (R05144, EC 4.1.1.90). Catalysed by vitamin K-dependent gamma-carboxylase: GGCX (117062132).
* Vitamin K1 epoxide => Phylloquinone. Phylloquinone + Oxidized dithiothreitol + H2O <=> Vitamin K1 epoxide + Dithiothreitol (R03511, EC 1.17.4.4). Catalysed by vitamin-K-epoxide reductase (warfarin-sensitive): VKORC1L1 (117072927), 117072933, 117073356, VKORC1 (117087689).
* Phylloquinone => Phylloquinol. Phylloquinone + NADH + H+ <=> Phylloquinol + NAD+ (R03816, EC 1.6.5.2). Catalysed by NAD(P)H dehydrogenase (quinone): NQO1 (117087977).
* Links 2-Polyprenyl-3-methyl-6-methoxy-1,4-benzoquinone and 2-Polyprenyl-3-methyl-5-hydroxy-6-methoxy-1,4-benzoquinone. 2-Polyprenyl-3-methyl-6-methoxy-1,4-benzoquinone + Reduced acceptor + Oxygen <=> 2-Polyprenyl-3-methyl-5-hydroxy-6-methoxy-1,4-benzoquinone + Acceptor + H2O (R08775, EC 1.14.13.-). Catalysed by 3-demethoxyubiquinol 3-hydroxylase: 117080010, COQ7.
* Menaquinol => 2,3-Epoxymenaquinone. 2,3-Epoxymenaquinone + Gla protein + H2O <=> Menaquinol + Gla protein precursor + CO2 + Oxygen (R09991, EC 4.1.1.90). Catalysed by vitamin K-dependent gamma-carboxylase: GGCX.
* 2,3-Epoxymenaquinone => Menaquinone. 2,3-Epoxymenaquinone + Dithiothreitol <=> Menaquinone + Oxidized dithiothreitol + H2O (R09992, EC 1.17.4.4). Catalysed by vitamin-K-epoxide reductase (warfarin-sensitive): VKORC1L1, 117072933, 117073356, VKORC1.
* Menaquinone => Menaquinol. Menaquinone + H+ + NADH <=> Menaquinol + NAD+ (R02964, EC 1.6.5.2). Catalysed by NAD(P)H dehydrogenase (quinone): NQO1.
* L-Tyrosine => 3-(4-Hydroxyphenyl)pyruvate. L-Tyrosine + 2-Oxoglutarate <=> 3-(4-Hydroxyphenyl)pyruvate + L-Glutamate (R00734, EC 2.6.1.5). Catalysed by tyrosine aminotransferase: TAT (117088011).
* 3-(4-Hydroxyphenyl)pyruvate => Homogentisate. 3-(4-Hydroxyphenyl)pyruvate + Oxygen <=> Homogentisate + CO2 (R02521, EC 1.13.11.27). Catalysed by 4-hydroxyphenylpyruvate dioxygenase: HPD (117089264).
* 2-Hexaprenyl-3-methyl-5-hydroxy-6-methoxy-1,4-benzoquinone => Ubiquinone. 2-Hexaprenyl-3-methyl-5-hydroxy-6-methoxy-1,4-benzoquinone + S-Adenosyl-L-methionine <=> Ubiquinone-6 + S-Adenosyl-L-homocysteine (R02175, EC 2.1.1.64). Catalysed by polyprenyldihydroxybenzoate methyltransferase / 3-demethylubiquinol 3-O-methyltransferase: COQ3.
* S-Adenosyl-L-methionine + 3-Demethylubiquinone-9 <=> S-Adenosyl-L-homocysteine + Ubiquinone-9 (R07235, EC 2.1.1.64). Catalysed by polyprenyldihydroxybenzoate methyltransferase / 3-demethylubiquinol 3-O-methyltransferase: COQ3.
* 2-Polyprenyl-6-methoxyphenol + Oxygen <=> 2-Polyprenyl-6-methoxy-1,4-benzoquinone + H2O (R08773, EC 1.14.13.-). Catalysed by 4-hydroxy-3-polyprenylbenzoate 5-hydroxylase / 2-methoxy-6-polyprenylphenol 4-hydroxylase: COQ6.
* 2-Polyprenyl-6-methoxy-1,4-benzoquinone + S-Adenosyl-L-methionine <=> 2-Polyprenyl-3-methyl-6-methoxy-1,4-benzoquinone + S-Adenosyl-L-homocysteine (R08774). Catalysed by 2-methoxy-6-polyprenyl-1,4-benzoquinol methylase: COQ5.

This pathway is Ubiquinone and other terpenoid-quinone biosynthesis - Trachypithecus francoisi (Francois's langur).
KEGG pathway tfn00130
Class: Metabolism > Metabolism of cofactors and vitamins

Ubiquinone (UQ), also called coenzyme Q, and plastoquinone (PQ) are electron carriers in oxidative phosphorylation and photosynthesis, respectively. The quinoid nucleus of ubiquinone is derived from the shikimate pathway; 4-hydroxybenzoate is directly formed from chorismate in bacteria, while it can be formed from either chorismate or tyrosine in yeast. The following biosynthesis of terpenoid moiety involves reactions of prenylation, decarboxylation, and three hydroxylations alternating with three methylations. The order of these reactions are somewhat different between bacteria and yeast. Phylloquinone (vitamin K1), menaquinone (vitamin K2), and tocopherol (vitamin E) are fat-soluble vitamins. Phylloquinone is a compound present in all photosynthetic plants serving as a cofactor for photosystem I-mediated electron transport. Menaquinone is an obligatory component of the electron-transfer pathway in bacteria.

## Modules complete in this genome
* Ubiquinone biosynthesis, eukaryotes, 4-hydroxybenzoate + polyprenyl-PP => ubiquinone (M00128)
